Tricarboxylic acid cycle in Methanolobus halotolerans

Class: Carbohydrate metabolism. Proteins placed by automatic annotation (unreviewed entries).

Sub-pathway: isocitrate from oxaloacetate
Step 1 of 2: citrate synthase (unknown stereospecificity) (EC 2.3.3.16); citrate (Si)-synthase (EC 2.3.3.1). Genes: CUN85_07485 (A0A4E0PX89)
  oxaloacetate + acetyl-CoA + H2O = citrate + CoA + H(+) [RHEA:16845]
